CDP-diacylglycerol biosynthesis in Marinobacterium stanieri

Class: Phospholipid metabolism. Proteins placed by automatic annotation (unreviewed entries).

Sub-pathway: CDP-diacylglycerol from sn-glycerol 3-phosphate
Step 3 of 3: phosphatidate cytidylyltransferase (EC 2.7.7.41). Genes: SAMN05421647_108141 (A0A1N6VAN5)
  a 1,2-diacyl-sn-glycero-3-phosphate + CTP + H(+) = a CDP-1,2-diacyl-sn-glycerol + diphosphate [RHEA:16229]
